Homologous recombination - Hymenobacter latericius
KEGG pathway hyq03440
Organism: Hymenobacter latericius (Prokaryotes > Bacteria > Bacteroidota > Hymenobacter)
Derived from the reference map by orthology, which does not show that the pathway is active here.
Only part of this genome's gene assignments is listed here.
Class: Genetic Information Processing > Replication and repair

[Genes]
- pnp (OIS50_05580): polyribonucleotide nucleotidyltransferase [K00962; EC 2.7.7.8]
- ruvC (OIS50_07950): crossover junction endodeoxyribonuclease RuvC [K01159; EC 3.1.21.10]
- dnaG (OIS50_06180): DNA primase [K02316; EC 2.7.7.101]
- polA (OIS50_16245): DNA polymerase I [K02335; EC 2.7.7.7]
- dnaE (OIS50_18910): DNA polymerase III subunit alpha [K02337; EC 2.7.7.7]
- dnaN (OIS50_07445): DNA polymerase III subunit beta [K02338; EC 2.7.7.7]
- OIS50_18535: DNA polymerase III subunit delta [K02341; EC 2.7.7.7]
- OIS50_05670: exonuclease domain-containing protein [K02342; EC 2.7.7.7]
- OIS50_11140: DNA polymerase III subunit gamma/tau [K02343; EC 2.7.7.7]
- ssb (OIS50_17075): single-strand DNA-binding protein [K03111]
- sbcD (OIS50_09095): DNA repair protein SbcD/Mre11 [K03547]
- ruvA (OIS50_12115): Holliday junction branch migration protein RuvA [K03550]
- recA (OIS50_18270): recombination protein RecA [K03553]
- recO (OIS50_11620): DNA repair protein RecO (recombination protein O) [K03584]
- recN (OIS50_10000): DNA repair protein RecN (Recombination protein N) [K03631]
- priA (OIS50_00340): primosomal protein N' (replication factor Y) (superfamily II helicase) [K04066; EC 5.6.2.4]
- recJ (OIS50_15275): single-stranded-DNA-specific exonuclease [K07462; EC 3.1.-.-]
